One subsystem of EMBL GEMs Jannaschia aquimarina GSW M26, a genome-scale metabolic model of Jannaschia aquimarina GSW M26: 20 reactions and 26 genes.
The model file names no subsystems; reactions are grouped by the subsystem or pathway that their identifiers have in BiGG, VMH, KEGG or MetaCyc, so a group may be only a fragment of its pathway.

- D-Erythrose 4-phosphate + H2O + Phosphoenolpyruvate → 2-Dehydro-3-deoxy-D-arabino-heptonate 7-phosphate + Phosphate in the cytosol. 3-deoxy-D-arabino-heptulosonate 7-phosphate synthetase (EC 2.5.1.54), encoded by WP_043917321.1.
- 2-Dehydro-3-deoxy-D-arabino-heptonate 7-phosphate → 3-Dehydroquinate + Phosphate in the cytosol. 3-dehydroquinate synthase (EC 4.2.3.4), encoded by WP_043919008.1 or WP_084629737.1.
- 3-Dehydroquinate → 3-Dehydroshikimate + H2O in the cytosol. 3-dehydroquinate dehydratase, irreversible (EC 4.2.1.10), encoded by WP_043918871.1.
- 3-Dehydroshikimate + H+ + Nicotinamide adenine dinucleotide phosphate - reduced ⇌ Nicotinamide adenine dinucleotide phosphate + Shikimate in the cytosol. Shikimate dehydrogenase (EC 1.1.1.282), encoded by WP_043919839.1 or WP_043920051.1.
- ATP + Shikimate → ADP + H+ + Shikimate 5-phosphate in the cytosol. Shikimate kinase (EC 2.7.1.71), encoded by WP_084629737.1.
- Phosphoenolpyruvate + Shikimate 5-phosphate ⇌ 5-O-(1-Carboxyvinyl)-3-phosphoshikimate + Phosphate in the cytosol. 3-phosphoshikimate 1-carboxyvinyltransferase (EC 2.5.1.19), encoded by WP_043920517.1.
- 5-O-(1-Carboxyvinyl)-3-phosphoshikimate → Chorismate + Phosphate in the cytosol. Chorismate synthase (EC 4.2.3.5), encoded by WP_043920078.1.
- Chorismate + L-Glutamine → Anthranilate + L-Glutamate + H+ + Pyruvate in the cytosol. Anthranilate synthase (EC 4.1.3.27), encoded by WP_043917907.1 and WP_043918123.1.
- Anthranilate + 5-Phospho-alpha-D-ribose 1-diphosphate → Diphosphate + N-(5-Phospho-D-ribosyl)anthranilate in the cytosol. Anthranilate phosphoribosyltransferase (EC 2.4.2.18), encoded by WP_043918122.1.
- N-(5-Phospho-D-ribosyl)anthranilate → 1-(2-Carboxyphenylamino)-1-deoxy-D-ribulose 5-phosphate in the cytosol. Phosphoribosylanthranilate isomerase (irreversible) (EC 5.3.1.24), encoded by WP_043920508.1.
- 1-(2-Carboxyphenylamino)-1-deoxy-D-ribulose 5-phosphate + H+ → C'-(3-Indolyl)-glycerol 3-phosphate + CO2 + H2O in the cytosol. Indole-3-glycerol-phosphate synthase (EC 4.1.1.48), encoded by WP_043918121.1.
- C'-(3-Indolyl)-glycerol 3-phosphate + L-Serine → Glyceraldehyde 3-phosphate + H2O + L-Tryptophan in the cytosol. Tryptophan synthase (indoleglycerol phosphate) (EC 4.2.1.20), encoded by WP_043917625.1 and WP_043920506.1.
- C'-(3-Indolyl)-glycerol 3-phosphate → Glyceraldehyde 3-phosphate + Indole in the cytosol. Tryptophan synthase (indoleglycerol phosphate) (EC 4.2.1.20), encoded by WP_043917625.1.
- Indole + L-Serine → H2O + L-Tryptophan in the cytosol. Tryptophan synthase (indole) (EC 4.2.1.20), encoded by WP_043920506.1.
- 2-Oxoglutarate + L-Phenylalanine ⇌ L-Glutamate + Phenylpyruvate in the cytosol. Phenylalanine transaminase (EC 2.6.1.9), encoded by WP_043917065.1 or WP_043917341.1 or WP_043917416.1 or WP_043917909.1 or WP_043918083.1 or WP_043919085.1 or WP_043920533.1.
- 2-Oxoglutarate + L-Tyrosine ⇌ 3-(4-Hydroxyphenyl)pyruvate + L-Glutamate in the cytosol. Tyrosine transaminase (EC 2.6.1.1, 2.6.1.5, 2.6.1.57), encoded by WP_043917065.1 or WP_043917341.1 or WP_043917909.1 or WP_043919085.1 or WP_043920533.1.
- 3-(4-Hydroxyphenyl)pyruvate + Coenzyme A + Ferredoxin (oxidized form 4:2) ⇌ CO2 + H+ + 4 Hydroxyphenylacetyl CoA C29H42N7O18P3S + Ferredoxin (reduced form 4:2) in the cytosol. Indolepyruvate ferredoxin oxidoreductase (hydroxyphenylpyvurate), no gene assigned.
- Chorismate → Prephenate in the cytosol. Chorismate mutase (EC 5.4.99.5), encoded by WP_043919760.1 or WP_043920428.1.
- Nicotinamide adenine dinucleotide + Prephenate → 3-(4-Hydroxyphenyl)pyruvate + CO2 + Nicotinamide adenine dinucleotide - reduced in the cytosol. Prephenate dehydrogenase (EC 1.3.1.12), encoded by WP_043919760.1 or WP_043920428.1 or WP_043920517.1 or WP_043920532.1.
- H+ + Prephenate → CO2 + H2O + Phenylpyruvate in the cytosol. Prephenate dehydratase (EC 4.2.1.91), encoded by WP_043918666.1.

Genes: WP_043918122.1, WP_043917907.1, WP_043918123.1, WP_043919760.1, WP_043920428.1, WP_043920078.1, WP_043917321.1, WP_043919008.1, WP_084629737.1, WP_043918871.1, WP_043918121.1, WP_043917065.1, WP_043917341.1, WP_043917416.1, WP_043917909.1, WP_043918083.1, WP_043919085.1, WP_043920533.1, WP_043920517.1, WP_043920532.1, WP_043918666.1, WP_043920508.1, WP_043919839.1, WP_043920051.1, WP_043917625.1, WP_043920506.1

Subsystem: Tyrosine, Tryptophan, and Phenylalanine Metabolism